L-tryptophan biosynthesis in Gossypium laxum

Class: Amino-acid biosynthesis. Proteins placed by automatic annotation (unreviewed entries).

Sub-pathway: L-tryptophan from chorismate
Step 5 of 5: tryptophan synthase (EC 4.2.1.20). Genes: Golax_024897 (A0A7J8ZF51), Golax_014467 (A0A7J8ZUU2)
  (1S,2R)-1-C-(indol-3-yl)glycerol 3-phosphate + L-serine = D-glyceraldehyde 3-phosphate + L-tryptophan + H2O [RHEA:10532]

Not placed at a step:
Other members. Genes: Golax_016370 (A0A7J8YWX7), Golax_022390 (A0A7J9API7), Golax_002475 (A0A7J9ATE3)
